L-threonine biosynthesis in Inconstantimicrobium porci

Class: Amino-acid biosynthesis. Proteins placed by automatic annotation (unreviewed entries).

Sub-pathway: L-threonine from L-aspartate
Step 1 of 5: aspartate kinase (EC 2.7.2.4). Genes: dapG (FYJ33_01740, A0A7X2T0T6), FYJ33_12265 (A0A7X2T1W9)
  L-aspartate + ATP = 4-phospho-L-aspartate + ADP [RHEA:23776]
Step 3 of 5: homoserine dehydrogenase (EC 1.1.1.3). Genes: FYJ33_11200 (A0A7X2T284)
  L-homoserine + NADP(+) = L-aspartate 4-semialdehyde + NADPH + H(+) [RHEA:15761]
Step 4 of 5: homoserine kinase (EC 2.7.1.39). Genes: thrB (FYJ33_11195, A0A7X2T1U5)
  L-homoserine + ATP = O-phospho-L-homoserine + ADP + H(+) [RHEA:13985]
